Organism: Sequoiadendron giganteum
Source: MapMan bin assignment (PLAZA 5.0)

Component (1):
SEGI_08248

Key scaffold component (1):
SEGI_13294

Associated component SAP18 (1):
SEGI_23012

Associated component SAP30 (5):
SEGI_01522, SEGI_11083, SEGI_11329, SEGI_28415, SEGI_41171

MapMan bin: Chromatin organisation > post-translational histone modification > histone deacetylation > HD1 histone deacetylase family > class-I histone deacetylase activities > SNL-HDA19 histone deacetylase complex
Identifier: 12.3.2.1.1.2
Parent bin: Chromatin organisation > post-translational histone modification > histone deacetylation > HD1 histone deacetylase family > class-I histone deacetylase activities
Child terms with annotated genes: Chromatin organisation > post-translational histone modification > histone deacetylation > HD1 histone deacetylase family > class-I histone deacetylase activities > SNL-HDA19 histone deacetylase complex > deacetylase component HDA19 (1); Chromatin organisation > post-translational histone modification > histone deacetylation > HD1 histone deacetylase family > class-I histone deacetylase activities > SNL-HDA19 histone deacetylase complex > key scaffold component SNL (1); Chromatin organisation > post-translational histone modification > histone deacetylation > HD1 histone deacetylase family > class-I histone deacetylase activities > SNL-HDA19 histone deacetylase complex > associated component SAP18 (1); Chromatin organisation > post-translational histone modification > histone deacetylation > HD1 histone deacetylase family > class-I histone deacetylase activities > SNL-HDA19 histone deacetylase complex > associated component SAP30 (5)
